Organism: Panicum virgatum
Source: PlantRegMap (part 3 of 3)

Genes with the motif in their promoter, continued:
Pavir.7NG067300, Pavir.7NG074300, Pavir.7NG075300, Pavir.7NG078700, Pavir.7NG078900, Pavir.7NG079800, Pavir.7NG081800, Pavir.7NG082900, Pavir.7NG096500, Pavir.7NG100200, Pavir.7NG105200, Pavir.7NG111400, Pavir.7NG113300, Pavir.7NG115000, Pavir.7NG115900, Pavir.7NG117600, Pavir.7NG118400, Pavir.7NG125600, Pavir.7NG126100, Pavir.7NG126500, Pavir.7NG129700, Pavir.7NG130200, Pavir.7NG131100, Pavir.7NG132300, Pavir.7NG132600,
Pavir.7NG133900, Pavir.7NG137700, Pavir.7NG139700, Pavir.7NG141000, Pavir.7NG151100, Pavir.7NG151200, Pavir.7NG151300, Pavir.7NG155000, Pavir.7NG160400, Pavir.7NG163500, Pavir.7NG165100, Pavir.7NG165300, Pavir.7NG167100, Pavir.7NG167200, Pavir.7NG167900, Pavir.7NG173000, Pavir.7NG179000, Pavir.7NG179200, Pavir.7NG185100, Pavir.7NG196400, Pavir.7NG203000, Pavir.7NG203100, Pavir.7NG204000, Pavir.7NG206300, Pavir.7NG208200,
Pavir.7NG209000, Pavir.7NG213200, Pavir.7NG214300, Pavir.7NG217200, Pavir.7NG219500, Pavir.7NG219700, Pavir.7NG220900, Pavir.7NG221100, Pavir.7NG221500, Pavir.7NG222300, Pavir.7NG225000, Pavir.7NG232400, Pavir.7NG232900, Pavir.7NG234000, Pavir.7NG234600, Pavir.7NG235000, Pavir.7NG236300, Pavir.7NG248400, Pavir.7NG250100, Pavir.7NG251900, Pavir.7NG253200, Pavir.7NG255800, Pavir.7NG262100, Pavir.7NG265500, Pavir.7NG267400,
Pavir.7NG269200, Pavir.7NG270200, Pavir.7NG277200, Pavir.7NG287300, Pavir.7NG288300, Pavir.7NG288900, Pavir.7NG289000, Pavir.7NG290800, Pavir.7NG294300, Pavir.7NG295400, Pavir.7NG303900, Pavir.7NG304900, Pavir.7NG305900, Pavir.7NG306200, Pavir.7NG307800, Pavir.7NG315500, Pavir.7NG321600, Pavir.7NG323600, Pavir.7NG324300, Pavir.7NG326400, Pavir.7NG332300, Pavir.7NG332900, Pavir.7NG333800, Pavir.7NG334600, Pavir.7NG335800,
Pavir.7NG336200, Pavir.7NG337100, Pavir.7NG341800, Pavir.7NG342700, Pavir.7NG344400, Pavir.7NG345400, Pavir.7NG345500, Pavir.7NG351100, Pavir.7NG354300, Pavir.7NG362300, Pavir.7NG369700, Pavir.7NG374500, Pavir.7NG374900, Pavir.7NG378600, Pavir.7NG381600, Pavir.7NG383000, Pavir.7NG387900, Pavir.7NG389900, Pavir.7NG391800, Pavir.7NG394600, Pavir.7NG399200, Pavir.7NG402500, Pavir.7NG406500, Pavir.7NG407000, Pavir.7NG407100,
Pavir.7NG408100, Pavir.7NG408700, Pavir.7NG409200, Pavir.7NG410700, Pavir.7NG411000, Pavir.7NG413900, Pavir.7NG416100, Pavir.7NG419600, Pavir.7NG422000, Pavir.7NG422100, Pavir.7NG423300, Pavir.7NG429500, Pavir.7NG432600, Pavir.7NG434100, Pavir.7NG435000, Pavir.7NG436700, Pavir.7NG436800, Pavir.7NG443300, Pavir.7NG447100, Pavir.8KG002900, Pavir.8KG003300, Pavir.8KG006700, Pavir.8KG007000, Pavir.8KG011300, Pavir.8KG011600,
Pavir.8KG012100, Pavir.8KG012900, Pavir.8KG016900, Pavir.8KG017100, Pavir.8KG024200, Pavir.8KG027700, Pavir.8KG034000, Pavir.8KG037400, Pavir.8KG039200, Pavir.8KG040400, Pavir.8KG041200, Pavir.8KG041400, Pavir.8KG049200, Pavir.8KG054200, Pavir.8KG055400, Pavir.8KG058700, Pavir.8KG061500, Pavir.8KG061600, Pavir.8KG063400, Pavir.8KG063800, Pavir.8KG063900, Pavir.8KG065100, Pavir.8KG066400, Pavir.8KG070200, Pavir.8KG071200,
Pavir.8KG073100, Pavir.8KG073200, Pavir.8KG073300, Pavir.8KG073400, Pavir.8KG079400, Pavir.8KG081900, Pavir.8KG086300, Pavir.8KG087200, Pavir.8KG089600, Pavir.8KG089800, Pavir.8KG096100, Pavir.8KG099100, Pavir.8KG100200, Pavir.8KG103700, Pavir.8KG103800, Pavir.8KG106100, Pavir.8KG119300, Pavir.8KG121500, Pavir.8KG123100, Pavir.8KG125300, Pavir.8KG126700, Pavir.8KG132400, Pavir.8KG133600, Pavir.8KG135600, Pavir.8KG137800,
Pavir.8KG138800, Pavir.8KG139200, Pavir.8KG139300, Pavir.8KG140000, Pavir.8KG150600, Pavir.8KG150700, Pavir.8KG151500, Pavir.8KG151600, Pavir.8KG156500, Pavir.8KG157000, Pavir.8KG160300, Pavir.8KG161100, Pavir.8KG171200, Pavir.8KG171400, Pavir.8KG172500, Pavir.8KG172800, Pavir.8KG173500, Pavir.8KG174800, Pavir.8KG176300, Pavir.8KG176400, Pavir.8KG178800, Pavir.8KG190000, Pavir.8KG195400, Pavir.8KG200400, Pavir.8KG202100,
Pavir.8KG204600, Pavir.8KG208900, Pavir.8KG210200, Pavir.8KG210400, Pavir.8KG214600, Pavir.8KG218500, Pavir.8KG232400, Pavir.8KG237300, Pavir.8KG243100, Pavir.8KG246500, Pavir.8KG246900, Pavir.8KG247600, Pavir.8KG250500, Pavir.8KG252700, Pavir.8KG254500, Pavir.8KG256800, Pavir.8KG265200, Pavir.8KG265600, Pavir.8KG267400, Pavir.8KG269200, Pavir.8KG269800, Pavir.8KG269900, Pavir.8KG271300, Pavir.8KG274700, Pavir.8KG274900,
Pavir.8KG289500, Pavir.8KG290100, Pavir.8KG294100, Pavir.8KG295700, Pavir.8KG297200, Pavir.8KG298400, Pavir.8KG299000, Pavir.8KG305200, Pavir.8KG307300, Pavir.8KG309700, Pavir.8KG310300, Pavir.8KG317300, Pavir.8KG324000, Pavir.8KG328200, Pavir.8KG330900, Pavir.8KG334000, Pavir.8KG341800, Pavir.8KG342300, Pavir.8KG342500, Pavir.8KG349800, Pavir.8KG350900, Pavir.8KG354500, Pavir.8KG354600, Pavir.8KG354800, Pavir.8KG355100,
Pavir.8KG355200, Pavir.8KG360700, Pavir.8KG363000, Pavir.8KG363200, Pavir.8KG363300, Pavir.8KG367500, Pavir.8KG374400, Pavir.8KG378500, Pavir.8KG378700, Pavir.8KG380900, Pavir.8KG383300, Pavir.8KG384600, Pavir.8KG387800, Pavir.8KG393700, Pavir.8KG396100, Pavir.8KG397600, Pavir.8NG001000, Pavir.8NG012000, Pavir.8NG012700, Pavir.8NG013600, Pavir.8NG016900, Pavir.8NG019000, Pavir.8NG023900, Pavir.8NG024300, Pavir.8NG025600,
Pavir.8NG028600, Pavir.8NG031000, Pavir.8NG034800, Pavir.8NG034900, Pavir.8NG037900, Pavir.8NG040100, Pavir.8NG042400, Pavir.8NG042800, Pavir.8NG055300, Pavir.8NG056000, Pavir.8NG059500, Pavir.8NG063600, Pavir.8NG064400, Pavir.8NG065000, Pavir.8NG067900, Pavir.8NG068500, Pavir.8NG069200, Pavir.8NG074100, Pavir.8NG074200, Pavir.8NG075400, Pavir.8NG076100, Pavir.8NG078600, Pavir.8NG082600, Pavir.8NG087600, Pavir.8NG090600,
Pavir.8NG090700, Pavir.8NG091100, Pavir.8NG093700, Pavir.8NG096300, Pavir.8NG098500, Pavir.8NG101000, Pavir.8NG102400, Pavir.8NG102700, Pavir.8NG102900, Pavir.8NG104400, Pavir.8NG104900, Pavir.8NG106500, Pavir.8NG112800, Pavir.8NG113000, Pavir.8NG114900, Pavir.8NG115100, Pavir.8NG119200, Pavir.8NG120900, Pavir.8NG129000, Pavir.8NG132200, Pavir.8NG138700, Pavir.8NG138800, Pavir.8NG138900, Pavir.8NG139000, Pavir.8NG141300,
Pavir.8NG144200, Pavir.8NG146800, Pavir.8NG156400, Pavir.8NG156600, Pavir.8NG162900, Pavir.8NG164400, Pavir.8NG170100, Pavir.8NG172100, Pavir.8NG175000, Pavir.8NG176900, Pavir.8NG178300, Pavir.8NG178400, Pavir.8NG183400, Pavir.8NG187700, Pavir.8NG188700, Pavir.8NG189300, Pavir.8NG194900, Pavir.8NG197600, Pavir.8NG197700, Pavir.8NG203700, Pavir.8NG205100, Pavir.8NG205200, Pavir.8NG211400, Pavir.8NG215900, Pavir.8NG216100,
Pavir.8NG216500, Pavir.8NG218500, Pavir.8NG231500, Pavir.8NG233100, Pavir.8NG233900, Pavir.8NG234100, Pavir.8NG238500, Pavir.8NG239900, Pavir.8NG241500, Pavir.8NG242100, Pavir.8NG243800, Pavir.8NG245000, Pavir.8NG248800, Pavir.8NG252100, Pavir.8NG255500, Pavir.8NG257400, Pavir.8NG260500, Pavir.8NG262400, Pavir.8NG262600, Pavir.8NG263200, Pavir.8NG271000, Pavir.8NG274400, Pavir.8NG275100, Pavir.8NG278700, Pavir.8NG281900,
Pavir.8NG284300, Pavir.8NG287600, Pavir.8NG287700, Pavir.8NG289100, Pavir.8NG289500, Pavir.8NG290100, Pavir.8NG291000, Pavir.8NG295200, Pavir.8NG296900, Pavir.8NG301600, Pavir.8NG301900, Pavir.8NG302400, Pavir.8NG305100, Pavir.8NG307100, Pavir.8NG309300, Pavir.8NG316000, Pavir.8NG316400, Pavir.8NG321800, Pavir.8NG323500, Pavir.8NG324700, Pavir.8NG328700, Pavir.8NG336600, Pavir.8NG340600, Pavir.8NG343400, Pavir.8NG344800,
Pavir.8NG347200, Pavir.8NG348300, Pavir.8NG348800, Pavir.8NG349300, Pavir.8NG350500, Pavir.8NG354000, Pavir.8NG354500, Pavir.9KG002300, Pavir.9KG006300, Pavir.9KG007600, Pavir.9KG008300, Pavir.9KG014200, Pavir.9KG018200, Pavir.9KG018300, Pavir.9KG019400, Pavir.9KG021400, Pavir.9KG022600, Pavir.9KG024700, Pavir.9KG025700, Pavir.9KG030600, Pavir.9KG030900, Pavir.9KG032300, Pavir.9KG032600, Pavir.9KG040100, Pavir.9KG046800,
Pavir.9KG046900, Pavir.9KG047500, Pavir.9KG049600, Pavir.9KG052500, Pavir.9KG054600, Pavir.9KG061400, Pavir.9KG067100, Pavir.9KG068100, Pavir.9KG069700, Pavir.9KG070100, Pavir.9KG078600, Pavir.9KG084000, Pavir.9KG090900, Pavir.9KG091000, Pavir.9KG091600, Pavir.9KG099100, Pavir.9KG100100, Pavir.9KG104400, Pavir.9KG113000, Pavir.9KG118600, Pavir.9KG119500, Pavir.9KG122700, Pavir.9KG125400, Pavir.9KG126200, Pavir.9KG126700,
Pavir.9KG128400, Pavir.9KG129400, Pavir.9KG131600, Pavir.9KG134400, Pavir.9KG136800, Pavir.9KG139200, Pavir.9KG148600, Pavir.9KG148800, Pavir.9KG152100, Pavir.9KG153200, Pavir.9KG154400, Pavir.9KG154500, Pavir.9KG154800, Pavir.9KG158500, Pavir.9KG159700, Pavir.9KG163300, Pavir.9KG166300, Pavir.9KG166900, Pavir.9KG167500, Pavir.9KG172200, Pavir.9KG173300, Pavir.9KG174000, Pavir.9KG175300, Pavir.9KG181900, Pavir.9KG182200,
Pavir.9KG186100, Pavir.9KG187300, Pavir.9KG189000, Pavir.9KG190800, Pavir.9KG191200, Pavir.9KG198400, Pavir.9KG199000, Pavir.9KG205700, Pavir.9KG214400, Pavir.9KG225200, Pavir.9KG230100, Pavir.9KG231600, Pavir.9KG234400, Pavir.9KG235500, Pavir.9KG241500, Pavir.9KG249100, Pavir.9KG250500, Pavir.9KG251500, Pavir.9KG254200, Pavir.9KG254300, Pavir.9KG257000, Pavir.9KG257100, Pavir.9KG258500, Pavir.9KG261600, Pavir.9KG261900,
Pavir.9KG263200, Pavir.9KG265200, Pavir.9KG265400, Pavir.9KG270400, Pavir.9KG272400, Pavir.9KG276000, Pavir.9KG276100, Pavir.9KG276600, Pavir.9KG278200, Pavir.9KG279200, Pavir.9KG279400, Pavir.9KG279900, Pavir.9KG280000, Pavir.9KG281700, Pavir.9KG283500, Pavir.9KG284800, Pavir.9KG290000, Pavir.9KG290700, Pavir.9KG291600, Pavir.9KG310900, Pavir.9KG311300, Pavir.9KG312000, Pavir.9KG317300, Pavir.9KG319000, Pavir.9KG321900,
Pavir.9KG331300, Pavir.9KG331400, Pavir.9KG331500, Pavir.9KG334700, Pavir.9KG337000, Pavir.9KG339800, Pavir.9KG344600, Pavir.9KG345700, Pavir.9KG361400, Pavir.9KG363600, Pavir.9KG366600, Pavir.9KG375300, Pavir.9KG378600, Pavir.9KG379000, Pavir.9KG379100, Pavir.9KG379600, Pavir.9KG381100, Pavir.9KG384900, Pavir.9KG386200, Pavir.9KG397800, Pavir.9KG402100, Pavir.9KG406900, Pavir.9KG407300, Pavir.9KG407700, Pavir.9KG409800,
Pavir.9KG413000, Pavir.9KG413500, Pavir.9KG414000, Pavir.9KG417000, Pavir.9KG423200, Pavir.9KG423700, Pavir.9KG423800, Pavir.9KG430200, Pavir.9KG431800, Pavir.9KG432800, Pavir.9KG435800, Pavir.9KG436500, Pavir.9KG452800, Pavir.9KG457300, Pavir.9KG460700, Pavir.9KG467800, Pavir.9KG469800, Pavir.9KG470000, Pavir.9KG470100, Pavir.9KG475400, Pavir.9KG476400, Pavir.9KG478100, Pavir.9KG479100, Pavir.9KG480000, Pavir.9KG482000,
Pavir.9KG483000, Pavir.9KG483100, Pavir.9KG483600, Pavir.9KG484500, Pavir.9KG490600, Pavir.9KG491900, Pavir.9KG492000, Pavir.9KG492400, Pavir.9KG493100, Pavir.9KG495000, Pavir.9KG495200, Pavir.9KG499500, Pavir.9KG510000, Pavir.9KG512400, Pavir.9KG529100, Pavir.9KG531800, Pavir.9KG533600, Pavir.9KG535200, Pavir.9KG544700, Pavir.9KG554200, Pavir.9KG554400, Pavir.9KG555600, Pavir.9KG555700, Pavir.9KG557000, Pavir.9KG561100,
Pavir.9KG565700, Pavir.9KG573900, Pavir.9KG575400, Pavir.9KG577200, Pavir.9KG578900, Pavir.9KG580600, Pavir.9KG583300, Pavir.9KG589600, Pavir.9KG598600, Pavir.9KG599100, Pavir.9KG604100, Pavir.9KG606600, Pavir.9KG608400, Pavir.9KG611100, Pavir.9KG614800, Pavir.9KG616400, Pavir.9KG627700, Pavir.9KG628400, Pavir.9KG630000, Pavir.9KG636800, Pavir.9KG640000, Pavir.9KG643500, Pavir.9KG644800, Pavir.9KG651200, Pavir.9KG651300,
Pavir.9NG002100, Pavir.9NG004400, Pavir.9NG004700, Pavir.9NG008900, Pavir.9NG016900, Pavir.9NG020000, Pavir.9NG020600, Pavir.9NG024000, Pavir.9NG027400, Pavir.9NG029700, Pavir.9NG033000, Pavir.9NG049100, Pavir.9NG051000, Pavir.9NG060900, Pavir.9NG061000, Pavir.9NG070900, Pavir.9NG072600, Pavir.9NG079000, Pavir.9NG079100, Pavir.9NG082500, Pavir.9NG087300, Pavir.9NG093100, Pavir.9NG093300, Pavir.9NG094500, Pavir.9NG099900,
Pavir.9NG104100, Pavir.9NG105100, Pavir.9NG110100, Pavir.9NG116700, Pavir.9NG117200, Pavir.9NG118700, Pavir.9NG118900, Pavir.9NG132400, Pavir.9NG134400, Pavir.9NG141900, Pavir.9NG143100, Pavir.9NG143200, Pavir.9NG143500, Pavir.9NG143600, Pavir.9NG148900, Pavir.9NG149400, Pavir.9NG158300, Pavir.9NG159700, Pavir.9NG160200, Pavir.9NG166000, Pavir.9NG170200, Pavir.9NG171200, Pavir.9NG171300, Pavir.9NG173800, Pavir.9NG174900,
Pavir.9NG175800, Pavir.9NG178100, Pavir.9NG179000, Pavir.9NG185200, Pavir.9NG185800, Pavir.9NG186800, Pavir.9NG187700, Pavir.9NG189000, Pavir.9NG190500, Pavir.9NG191100, Pavir.9NG192500, Pavir.9NG201500, Pavir.9NG207200, Pavir.9NG207900, Pavir.9NG214100, Pavir.9NG216500, Pavir.9NG219400, Pavir.9NG219600, Pavir.9NG222300, Pavir.9NG224500, Pavir.9NG227100, Pavir.9NG229700, Pavir.9NG230300, Pavir.9NG231000, Pavir.9NG236600,
Pavir.9NG239000, Pavir.9NG240800, Pavir.9NG244300, Pavir.9NG245300, Pavir.9NG252100, Pavir.9NG256900, Pavir.9NG260400, Pavir.9NG267200, Pavir.9NG271800, Pavir.9NG274300, Pavir.9NG275500, Pavir.9NG278300, Pavir.9NG282900, Pavir.9NG285000, Pavir.9NG287700, Pavir.9NG290200, Pavir.9NG294500, Pavir.9NG295100, Pavir.9NG296500, Pavir.9NG298000, Pavir.9NG298200, Pavir.9NG298300, Pavir.9NG300100, Pavir.9NG300200, Pavir.9NG301000,
Pavir.9NG302100, Pavir.9NG303300, Pavir.9NG305800, Pavir.9NG306100, Pavir.9NG306200, Pavir.9NG311200, Pavir.9NG311600, Pavir.9NG311700, Pavir.9NG312700, Pavir.9NG313000, Pavir.9NG314200, Pavir.9NG314300, Pavir.9NG318600, Pavir.9NG320000, Pavir.9NG321500, Pavir.9NG330900, Pavir.9NG342100, Pavir.9NG350900, Pavir.9NG351000, Pavir.9NG352600, Pavir.9NG354000, Pavir.9NG355300, Pavir.9NG355500, Pavir.9NG359900, Pavir.9NG369500,
Pavir.9NG371000, Pavir.9NG373100, Pavir.9NG376400, Pavir.9NG377100, Pavir.9NG377300, Pavir.9NG379300, Pavir.9NG383500, Pavir.9NG384900, Pavir.9NG386100, Pavir.9NG393300, Pavir.9NG393500, Pavir.9NG394500, Pavir.9NG396100, Pavir.9NG404200, Pavir.9NG404400, Pavir.9NG408500, Pavir.9NG409800, Pavir.9NG409900, Pavir.9NG414400, Pavir.9NG416300, Pavir.9NG419500, Pavir.9NG419700, Pavir.9NG424600, Pavir.9NG427700, Pavir.9NG427900,
Pavir.9NG428000, Pavir.9NG430000, Pavir.9NG432600, Pavir.9NG432900, Pavir.9NG435200, Pavir.9NG436900, Pavir.9NG441400, Pavir.9NG447800, Pavir.9NG448800, Pavir.9NG450000, Pavir.9NG453600, Pavir.9NG459800, Pavir.9NG460100, Pavir.9NG460800, Pavir.9NG461600, Pavir.9NG461700, Pavir.9NG463700, Pavir.9NG465900, Pavir.9NG466600, Pavir.9NG472200, Pavir.9NG473700, Pavir.9NG486600, Pavir.9NG487300, Pavir.9NG488200, Pavir.9NG488400,
Pavir.9NG492900, Pavir.9NG495500, Pavir.9NG498000, Pavir.9NG498600, Pavir.9NG505200, Pavir.9NG511000, Pavir.9NG513400, Pavir.9NG520500, Pavir.9NG523900, Pavir.9NG531500, Pavir.9NG532600, Pavir.9NG534800, Pavir.9NG538500, Pavir.9NG539300, Pavir.9NG542800, Pavir.9NG543500, Pavir.9NG544800, Pavir.9NG545100, Pavir.9NG550200, Pavir.9NG553900, Pavir.9NG556200, Pavir.9NG557000, Pavir.9NG558600, Pavir.9NG559500, Pavir.9NG561600,
Pavir.9NG561700, Pavir.9NG563600, Pavir.9NG564800, Pavir.9NG566200, Pavir.9NG567700, Pavir.9NG570100, Pavir.9NG573500, Pavir.9NG574700, Pavir.9NG575000, Pavir.9NG578400, Pavir.9NG578600, Pavir.9NG581200, Pavir.9NG583300, Pavir.9NG585200, Pavir.9NG585300, Pavir.9NG586900, Pavir.9NG588100, Pavir.9NG592600, Pavir.9NG592700, Pavir.9NG598600, Pavir.9NG599200, Pavir.9NG600900, Pavir.9NG601400, Pavir.9NG602200, Pavir.9NG602400,
Pavir.9NG604100, Pavir.9NG620200, Pavir.9NG620300, Pavir.9NG621700, Pavir.9NG622700, Pavir.9NG625200, Pavir.9NG628000, Pavir.9NG631600, Pavir.9NG631700, Pavir.9NG639000, Pavir.9NG641400, Pavir.9NG646000, Pavir.9NG647200, Pavir.9NG647800, Pavir.9NG650300, Pavir.9NG652600, Pavir.9NG653600, Pavir.9NG654800, Pavir.9NG656000, Pavir.9NG658600, Pavir.9NG660300, Pavir.9NG663100, Pavir.9NG665400, Pavir.9NG673700, Pavir.9NG674000,
Pavir.9NG674300, Pavir.9NG682000, Pavir.9NG684000, Pavir.9NG684900, Pavir.9NG689000, Pavir.9NG690200, Pavir.9NG691200, Pavir.9NG692800, Pavir.9NG694200, Pavir.9NG699200, Pavir.9NG704000, Pavir.9NG709000, Pavir.9NG712800, Pavir.9NG713500, Pavir.9NG718000, Pavir.9NG719100, Pavir.9NG719900, Pavir.9NG720100, Pavir.9NG724300, Pavir.9NG727100, Pavir.9NG733800, Pavir.9NG741700, Pavir.9NG742400, Pavir.9NG743400, Pavir.9NG744100,
Pavir.9NG747400, Pavir.9NG751200, Pavir.9NG765700, Pavir.9NG771700, Pavir.9NG772800, Pavir.9NG775300, Pavir.9NG775500, Pavir.9NG777500, Pavir.9NG777700, Pavir.9NG791100, Pavir.9NG791500, Pavir.9NG792900, Pavir.9NG794300, Pavir.9NG795300, Pavir.9NG796500, Pavir.9NG814000, Pavir.9NG816500, Pavir.9NG828400, Pavir.9NG831200, Pavir.9NG831800, Pavir.9NG839300, Pavir.9NG841800, Pavir.9NG843800, Pavir.9NG848000, Pavir.9NG852100,
Pavir.J001900, Pavir.J004000, Pavir.J006300, Pavir.J009100, Pavir.J009800, Pavir.J011000, Pavir.J018700, Pavir.J019500, Pavir.J022400, Pavir.J027900, Pavir.J038100, Pavir.J044400, Pavir.J049000, Pavir.J057600, Pavir.J060700, Pavir.J072600, Pavir.J082300, Pavir.J082800, Pavir.J088700, Pavir.J104100, Pavir.J104800, Pavir.J106700, Pavir.J110100, Pavir.J114500, Pavir.J127100,
Pavir.J127700, Pavir.J134200, Pavir.J138400, Pavir.J145900, Pavir.J146300, Pavir.J146600, Pavir.J147900, Pavir.J154400, Pavir.J158500, Pavir.J160100, Pavir.J164600, Pavir.J165500, Pavir.J166000, Pavir.J167200, Pavir.J173100, Pavir.J179700, Pavir.J182100, Pavir.J184500, Pavir.J186200, Pavir.J189200, Pavir.J201200, Pavir.J201500, Pavir.J204500, Pavir.J208100, Pavir.J208200,
Pavir.J214000, Pavir.J218600, Pavir.J220500, Pavir.J228800, Pavir.J234600, Pavir.J249100, Pavir.J249800, Pavir.J257800, Pavir.J258200, Pavir.J261300, Pavir.J261500, Pavir.J269500, Pavir.J269800, Pavir.J275000, Pavir.J281900, Pavir.J282800, Pavir.J300600, Pavir.J300900, Pavir.J321100, Pavir.J333300, Pavir.J337300, Pavir.J346500, Pavir.J354200, Pavir.J361100, Pavir.J361600,
Pavir.J364500, Pavir.J366500, Pavir.J367200, Pavir.J368300, Pavir.J368700, Pavir.J373000, Pavir.J374600, Pavir.J381000, Pavir.J382700, Pavir.J395400, Pavir.J397800, Pavir.J408000, Pavir.J408100, Pavir.J420000, Pavir.J420400, Pavir.J424900, Pavir.J428100, Pavir.J434400, Pavir.J434600, Pavir.J445600, Pavir.J445700, Pavir.J450000, Pavir.J451100, Pavir.J452800, Pavir.J458000,
Pavir.J466800, Pavir.J469000, Pavir.J474700, Pavir.J476500, Pavir.J477900, Pavir.J478400, Pavir.J479900, Pavir.J482000, Pavir.J485800, Pavir.J493100, Pavir.J493300, Pavir.J501200, Pavir.J502000, Pavir.J506300, Pavir.J511000, Pavir.J513900, Pavir.J514200, Pavir.J516700, Pavir.J524100, Pavir.J525300, Pavir.J525800, Pavir.J528100, Pavir.J529300, Pavir.J531200, Pavir.J537000,
Pavir.J537200, Pavir.J544600, Pavir.J545600, Pavir.J546600, Pavir.J559600, Pavir.J559700, Pavir.J564700, Pavir.J566700, Pavir.J572700, Pavir.J573400, Pavir.J582300, Pavir.J584400, Pavir.J584800, Pavir.J590400, Pavir.J604100, Pavir.J604300, Pavir.J606400, Pavir.J607000, Pavir.J607800, Pavir.J611500, Pavir.J612500, Pavir.J617800, Pavir.J618100, Pavir.J622100, Pavir.J622300,
Pavir.J622400, Pavir.J623300, Pavir.J625400, Pavir.J631600, Pavir.J636400, Pavir.J640200, Pavir.J644000, Pavir.J648100, Pavir.J656400, Pavir.J656700, Pavir.J660200, Pavir.J662200, Pavir.J667900, Pavir.J670700, Pavir.J674400, Pavir.J677400, Pavir.J679000, Pavir.J680700, Pavir.J681200, Pavir.J681300, Pavir.J683700, Pavir.J698500, Pavir.J700000, Pavir.J717900, Pavir.J718000,
Pavir.J720500, Pavir.J721700, Pavir.J724500, Pavir.J724600, Pavir.J726000, Pavir.J728300, Pavir.J732300, Pavir.J733500, Pavir.J741100, Pavir.J742000, Pavir.J748400, Pavir.J750200, Pavir.J754600, Pavir.J756100, Pavir.J756700, Pavir.J758300, Pavir.J763200, Pavir.J763300, Pavir.J765000, Pavir.J766600, Pavir.J772200, Pavir.J778600, Pavir.J780400, Pavir.J781900, Pavir.J783100,
Pavir.J789400, Pavir.J789600

Regulon: Pavir.J345100 targets
